Metabolic network rhea_RHOBA of Rhodopirellula baltica (strain DSM 10527 / NCIMB 13988 / SH1): one group of reactions.

- XTP/dITP diphosphatase: diphosphate + dIMP + H(+) <=> dITP + H2O [generic compartment 1]. Genes: RB5134
- phosphoribosyl-ATP diphosphatase: diphosphate + H(+) + 1-(5-phospho-beta-D-ribosyl)-5'-AMP <=> 1-(5-phospho-beta-D-ribosyl)-ATP + H2O [generic compartment 1]. Genes: RB5601
- ADP + H(+) + phosphate <=> ATP + H2O [generic compartment 1]. Genes: RB6959
- elongation factor 4: GDP + H(+) + phosphate <=> GTP + H2O [generic compartment 1]. Genes: RB1630 or RB11673
- XTP/dITP diphosphatase: XTP + H2O <=> XMP + diphosphate + H(+) [generic compartment 1]. Genes: RB5134
- nucleotide diphosphatase: UTP + H2O <=> diphosphate + UMP + H(+) [generic compartment 1]. Genes: RB1703
- XTP/dITP diphosphatase: IMP + diphosphate + H(+) <=> ITP + H2O [generic compartment 1]. Genes: RB5134
- undecaprenyl-diphosphate phosphatase: di-trans,octa-cis-undecaprenyl diphosphate + H2O <=> di-trans,octa-cis-undecaprenyl phosphate + H(+) + phosphate [generic compartment 1]. Genes: RB7435
- nucleotide diphosphatase: diphosphate + H(+) + dTMP <=> dTTP + H2O [generic compartment 1]. Genes: RB1703

Group: Hydrolases: acting on acid anhydrides (EC 3.6)
